1,6-anhydro-N-acetylmuramate degradation in Formivibrio citricus

Class: Amino-sugar metabolism. Proteins placed by automatic annotation (unreviewed entries).

Member: anhydro-N-acetylmuramic acid kinase (EC 2.7.1.170). Genes: anmK (SAMN05660284_01227, A0A1I4Y5F1)
  1,6-anhydro-N-acetyl-beta-muramate + ATP + H2O = N-acetyl-D-muramate 6-phosphate + ADP + H(+) [RHEA:24952]
